Pathway: Glyoxylate and dicarboxylate metabolism - Halopseudomonas sp. SMJS2
KEGG pathway hasm00630
Organism: Halopseudomonas sp. SMJS2 (Prokaryotes > Bacteria > other Gammaproteobacteria > Halopseudomonas)
Projected from a reference pathway through KEGG orthologs, so not all of it need apply to this organism.
Class: Metabolism > Carbohydrate metabolism

Glyoxylate cycle (module M00012, partly present):
1. Acetyl-CoA + Oxaloacetate <=> Citrate. Citrate + CoA <=> Acetyl-CoA + H2O + Oxaloacetate (R00351, EC 2.3.3.1, 2.3.3.5). Catalysed by citrate synthase: gltA (QAO71_06450); 2-methylcitrate synthase: prpC (QAO71_07200).
2. Citrate <=> cis-Aconitate. Reaction R01325. No gene is listed for this step.
3. cis-Aconitate <=> Isocitrate. Reaction R01900. No gene is listed for this step.
4. Isocitrate => Glyoxylate. Isocitrate <=> Succinate + Glyoxylate (R00479, EC 4.1.3.1). Catalysed by isocitrate/methylisocitrate lyase: QAO71_08200.
5. Acetyl-CoA + Glyoxylate <=> (S)-Malate. (S)-Malate + CoA <=> Acetyl-CoA + H2O + Glyoxylate (R00472, EC 2.3.3.9). Catalysed by malate synthase: QAO71_00945, QAO71_14235.
6. (S)-Malate <=> Oxaloacetate. Reaction R00342. No gene is listed for this step.

Further reactions:
Acetyl-CoA => Acetoacetyl-CoA. 2 Acetyl-CoA <=> CoA + Acetoacetyl-CoA (R00238, EC 2.3.1.9). Catalysed by acetyl-CoA C-acetyltransferase: QAO71_02205, QAO71_13710.
Glycolate + Oxygen <=> Glyoxylate + Hydrogen peroxide (R00475, EC 1.1.3.15). Catalysed by glycolate dehydrogenase FAD-linked subunit: glcD (QAO71_00965); glycolate dehydrogenase iron-sulfur subunit: glcF (QAO71_00955).
Hydrogen peroxide => Oxygen. 2 Hydrogen peroxide <=> Oxygen + 2 H2O (R00009, EC 1.11.1.6). Catalysed by catalase: QAO71_01060, QAO71_01480.
Glycine => L-Serine. 5,10-Methylenetetrahydrofolate + Glycine + H2O <=> Tetrahydrofolate + L-Serine (R00945, EC 2.1.2.1). Catalysed by glycine hydroxymethyltransferase: glyA (QAO71_04575).
Glycine => Ammonia. Glycine + Tetrahydrofolate + NAD+ <=> 5,10-Methylenetetrahydrofolate + Ammonia + CO2 + NADH + H+ (R01221, EC 1.4.1.27). Catalysed by glycine cleavage system P protein (glycine dehydrogenase): gcvP (QAO71_14105); dihydrolipoyl dehydrogenase: lpdA (QAO71_06485).
Glycolate => Glyoxylate. Glycolate + Acceptor <=> Glyoxylate + Reduced acceptor (R00476, EC 1.1.99.14). Catalysed by glycolate dehydrogenase FAD-linked subunit: glcD; glycolate dehydrogenase iron-sulfur subunit: glcF.
L-Glutamate => L-Glutamine. ATP + L-Glutamate + Ammonia <=> ADP + Orthophosphate + L-Glutamine (R00253, EC 6.3.1.2). Catalysed by glutamine synthetase: glnA (QAO71_00980), QAO71_15440, QAO71_15450.
Acetate => Acetyl-CoA. ATP + Acetate + CoA <=> AMP + Diphosphate + Acetyl-CoA (R00235, EC 6.2.1.1). Catalysed by acetyl-CoA synthetase: acs (QAO71_02210).
N-Formylderivatives => Formate. Formamide + H2O <=> Formate + Ammonia (R00524, EC 3.5.1.49). Catalysed by formamidase: QAO71_00030.
N-Formylderivatives => Formate. 10-Formyltetrahydrofolate + H2O <=> Formate + Tetrahydrofolate (R00944, EC 3.5.1.10). Catalysed by formyltetrahydrofolate deformylase: purU (QAO71_10840).
meso-Tartaric acid <=> 2-Hydroxy-3-oxosuccinate. meso-Tartaric acid + NAD+ <=> 2-Hydroxy-3-oxosuccinate + NADH + H+ (R02545, EC 1.1.1.93). Catalysed by tartrate dehydrogenase/decarboxylase / D-malate dehydrogenase: QAO71_09775.
(R,R)-Tartaric acid <=> 2-Hydroxy-3-oxosuccinate. (R,R)-Tartaric acid + NAD+ <=> 2-Hydroxy-3-oxosuccinate + NADH + H+ (R06180, EC 1.1.1.93). Catalysed by tartrate dehydrogenase/decarboxylase / D-malate dehydrogenase: QAO71_09775.
